One subsystem of KBase model GCF_000632845.1, a genome-scale metabolic model of Ehrlichia japonica: 6 reactions and 4 genes.
The model file names no subsystems; reactions are grouped by the subsystem or pathway that their identifiers have in BiGG, VMH, KEGG or MetaCyc, so a group may be only a fragment of its pathway.

1. ATP:4-amino-5-hydroxymethyl-2-methylpyrimidine 5-phosphotransferase, EC 2.7.1.49
   ATP + Toxopyrimidine <-> ADP + H+ + 4-Amino-5-phosphomethyl-2-methylpyrimidine  (cytosol)
   Genes: EHF_RS03610
   KEGG R03471

2. ATP:4-amino-2-methyl-5-phosphomethylpyrimidine phosphotransferase, EC 2.7.4.7
   ATP + H+ + 4-Amino-5-phosphomethyl-2-methylpyrimidine <-> ADP + 4-Amino-2-methyl-5-diphosphomethylpyrimidine  (cytosol)
   Genes: EHF_RS03610
   KEGG R04509

3. 2-methyl-4-amino-5-hydroxymethylpyrimidine-diphosphate:4-methyl-5-(2-phosphoethyl)-thiazole 2-methyl-4-aminopyridine-5-methenyltransferase, EC 2.5.1.3
   4-Methyl-5--2-phosphoethyl-thiazole + 4-Amino-2-methyl-5-diphosphomethylpyrimidine <-> PPi + Thiamine phosphate  (cytosol)
   Genes: EHF_RS03515
   KEGG R03223

4. ATP:thiamin-phosphate phosphotransferase, EC 2.7.4.16
   ATP + H+ + Thiamine phosphate <-> ADP + TPP  (cytosol)
   Genes: EHF_RS02095
   KEGG R00617

5. glycine oxidase, EC 1.4.3.19
   Glycine -> 3 H+ + Iminoglycine  (cytosol)
   Genes: EHF_RS01760
   KEGG R07463

6. 1-Deoxy-D-xylulose-5-phosphate pyruvate-lyase (carboxylating), EC 2.2.1.7
   Pyruvate + H+ + Glyceraldehyde3-phosphate -> CO2 + 1-deoxy-D-xylulose5-phosphate  (cytosol)
   KEGG R05636

Subsystem: Thiamine metabolism